# Nitrogen metabolism - Sulfurimonas sp. CVO
KEGG pathway sulc00910
Organism: Sulfurimonas sp. CVO (Prokaryotes > Bacteria > Campylobacterota > Sulfurimonas)
Genes are placed on KEGG's reference pathway by orthology. The organism may not use every step.
Class: Metabolism > Energy metabolism

## Denitrification, nitrate => nitrogen (module M00529, complete in this genome)
Step 1: Nitrate <=> Nitrite. Nitrite + Acceptor + H2O <=> Nitrate + Reduced acceptor (R00798, EC 1.7.99.-). Catalysed by nitrate reductase (cytochrome): napA (CVO_02380); nitrate reductase (cytochrome), electron transfer subunit: CVO_02365.
Alternative to step 1: Nitrate => Nitrite. 2 Ferrocytochrome + Nitrate <=> 2 Ferricytochrome + Nitrite + H2O (R03071, EC 1.9.6.1). Catalysed by nitrate reductase (cytochrome): napA.
Step 2: Nitrite => Nitric oxide. Nitric oxide + H2O + Ferricytochrome c <=> Nitrite + Ferrocytochrome c + H+ (R00783, EC 1.7.2.1). Catalysed by nitrite reductase (NO-forming) / hydroxylamine reductase: CVO_00310. Alternatively: Nitric oxide + H2O + Oxidized azurin <=> Nitrite + Reduced azurin + H+ (R00785, EC 1.7.2.1). Catalysed by nitrite reductase (NO-forming) / hydroxylamine reductase: CVO_00310.
Step 3: Nitric oxide => Nitrous oxide. 2 Nitric oxide + 2 Ferrocytochrome c + 2 H+ <=> Nitrous oxide + 2 Ferricytochrome c + H2O (R00294, EC 1.7.2.5). Catalysed by nitric oxide reductase subunit C: CVO_03555; nitric oxide reductase subunit B: CVO_03560.
Step 4: Nitrous oxide => Nitrogen. Nitrogen + 2 Ferricytochrome c + H2O <=> Nitrous oxide + 2 Ferrocytochrome c + 2 H+ (R02804, EC 1.7.2.4). Catalysed by nitrous-oxide reductase: nosZ (CVO_03425), nosZ (CVO_03535).

## Further reactions
Nitrite => Ammonia. Ammonia + 2 H2O + 6 Oxidized ferredoxin <=> Nitrite + 6 Reduced ferredoxin + 6 H+ (R00790, EC 1.7.7.1). Catalysed by ferredoxin-nitrite reductase: CVO_03760, CVO_06380.
Ammonia => L-Glutamine. ATP + L-Glutamate + Ammonia <=> ADP + Orthophosphate + L-Glutamine (R00253, EC 6.3.1.2). Catalysed by glutamine synthetase: glnA (CVO_00855).
L-Glutamate <=> Ammonia. L-Glutamate + NADP+ + H2O <=> 2-Oxoglutarate + Ammonia + NADPH + H+ (R00248, EC 1.4.1.13, 1.4.1.4). Catalysed by glutamate dehydrogenase (NADP+): CVO_02395, CVO_02560; glutamate synthase (NADPH) large chain: CVO_04990; glutamate synthase (NADPH) small chain: CVO_04985.
L-Glutamine => L-Glutamate. 2 L-Glutamate + NADP+ <=> L-Glutamine + 2-Oxoglutarate + NADPH + H+ (R00114, EC 1.4.1.13). Catalysed by glutamate synthase (NADPH) large chain: CVO_04990; glutamate synthase (NADPH) small chain: CVO_04985.
CO2 => HCO3-. HCO3- + H+ <=> CO2 + H2O (R10092, EC 4.2.1.1). Catalysed by carbonic anhydrase: CVO_08785; carbonic anhydrase: CVO_03795; carbonic anhydrase: CVO_02125.
Hydroxylamine => Ammonia. Ammonia + NAD+ + H2O <=> Hydroxylamine + NADH + H+ (R00143, EC 1.7.99.1). Catalysed by nitrite reductase (NO-forming) / hydroxylamine reductase: CVO_00310.
2-Nitropropane => Nitrite. Ethylnitronate + Oxygen + Reduced FMN <=> Acetaldehyde + Nitrite + FMN + H2O (R00025, EC 1.13.12.16). Catalysed by nitronate monooxygenase: CVO_06330.

## Modules complete in this genome
Denitrification, nitrate => nitrogen (M00529)
